Pathway: Histidine metabolism - Afipia carboxydohydrogena
KEGG pathway pcax00340
Organism: Afipia carboxydohydrogena (Prokaryotes > Bacteria > Alphaproteobacteria > Afipia)
The steps and any description are KEGG's general ones. This genome's genes are matched to them by orthology.
Class: Metabolism > Amino acid metabolism

[Histidine biosynthesis, PRPP => histidine (module M00026, complete in this genome)]
1. 5-Phospho-alpha-D-ribose 1-diphosphate <=> 1-(5-Phospho-D-ribosyl)-ATP. 1-(5-Phospho-D-ribosyl)-ATP + Diphosphate <=> ATP + 5-Phospho-alpha-D-ribose 1-diphosphate (R01071, EC 2.4.2.17). Catalysed by ATP phosphoribosyltransferase: hisG (AFIC_002794); ATP phosphoribosyltransferase regulatory subunit: AFIC_002793.
2. 1-(5-Phospho-D-ribosyl)-ATP => Phosphoribosyl-AMP. 1-(5-Phospho-D-ribosyl)-ATP + H2O <=> Phosphoribosyl-AMP + Diphosphate (R04035, EC 3.6.1.31). Catalysed by phosphoribosyl-ATP pyrophosphohydrolase: AFIC_000181, hisE (AFIC_000628).
3. Phosphoribosyl-AMP => 5-(5-Phospho-D-ribosylaminoformimino)-1-(5-phosphoribosyl)-imidazole-4-carboxamide. Phosphoribosyl-AMP + H2O <=> 5-(5-Phospho-D-ribosylaminoformimino)-1-(5-phosphoribosyl)-imidazole-4-carboxamide (R04037, EC 3.5.4.19). Catalysed by phosphoribosyl-AMP cyclohydrolase: hisI (AFIC_001284).
4. 5-(5-Phospho-D-ribosylaminoformimino)-1-(5-phosphoribosyl)-imidazole-4-carboxamide <=> N-(5'-Phospho-D-1'-ribulosylformimino)-5-amino-1-(5''-phospho-D-ribosyl)-4-imidazolecarboxamide (R04640, EC 5.3.1.16). Catalysed by phosphoribosylformimino-5-aminoimidazole carboxamide ribotide isomerase: hisA (AFIC_000183).
5. N-(5'-Phospho-D-1'-ribulosylformimino)-5-amino-1-(5''-phospho-D-ribosyl)-4-imidazolecarboxamide => D-erythro-1-(Imidazol-4-yl)glycerol 3-phosphate. N-(5'-Phospho-D-1'-ribulosylformimino)-5-amino-1-(5''-phospho-D-ribosyl)-4-imidazolecarboxamide + L-Glutamine <=> D-erythro-1-(Imidazol-4-yl)glycerol 3-phosphate + 1-(5'-Phosphoribosyl)-5-amino-4-imidazolecarboxamide + L-Glutamate (R04558, EC 4.3.2.10). Catalysed by imidazole glycerol-phosphate synthase subunit HisF: hisF (AFIC_000182); imidazole glycerol-phosphate synthase subunit HisH: hisH (AFIC_000184).
6. D-erythro-1-(Imidazol-4-yl)glycerol 3-phosphate => 3-(Imidazol-4-yl)-2-oxopropyl phosphate. D-erythro-1-(Imidazol-4-yl)glycerol 3-phosphate <=> 3-(Imidazol-4-yl)-2-oxopropyl phosphate + H2O (R03457, EC 4.2.1.19). Catalysed by imidazoleglycerol-phosphate dehydratase: hisB (AFIC_000186).
7. 3-(Imidazol-4-yl)-2-oxopropyl phosphate <=> L-Histidinol phosphate. L-Histidinol phosphate + 2-Oxoglutarate <=> 3-(Imidazol-4-yl)-2-oxopropyl phosphate + L-Glutamate (R03243, EC 2.6.1.9). Catalysed by histidinol-phosphate aminotransferase: hisC (AFIC_000690).
8. L-Histidinol phosphate => L-Histidinol. L-Histidinol phosphate + H2O <=> L-Histidinol + Orthophosphate (R03013, EC 3.1.3.15). Catalysed by histidinol-phosphatase: hisN (AFIC_000751).
9. L-Histidinol => L-Histidinal. L-Histidinol + NAD+ <=> L-Histidinal + NADH + H+ (R03012, EC 1.1.1.23). Catalysed by histidinol dehydrogenase: hisD (AFIC_002896).
10. L-Histidinal => L-Histidine. L-Histidinal + H2O + NAD+ <=> L-Histidine + NADH + H+ (R01163, EC 1.1.1.23). Catalysed by histidinol dehydrogenase: hisD.

[Further reactions]
* L-Glutamate + L-Cysteine => gamma-L-Glutamyl-L-cysteine. ATP + L-Glutamate + L-Cysteine <=> ADP + Orthophosphate + gamma-L-Glutamyl-L-cysteine (R00894, EC 6.3.2.2). Catalysed by glutamate---cysteine ligase: AFIC_002956.
* L-Histidine => Hercynine. L-Histidine + 3 S-Adenosyl-L-methionine + H+ <=> Hercynine + 3 S-Adenosyl-L-homocysteine (R01169, EC 2.1.1.44). Catalysed by L-histidine Nalpha-methyltransferase: egtD (AFIC_001193).
* Imidazole-4-acetaldehyde => Imidazole-4-acetate. Imidazole-4-acetaldehyde + NAD+ + H2O <=> Imidazole-4-acetate + NADH + H+ (R04065, EC 1.2.1.3). Catalysed by aldehyde dehydrogenase (NAD+): AFIC_000845.
* N-Methylhistamine => Methylimidazole acetaldehyde. N-Methylhistamine + H2O + Oxygen <=> Methylimidazole acetaldehyde + Ammonia + Hydrogen peroxide (R04674, EC 1.4.3.4). Catalysed by monoamine oxidase: AFIC_000267.

[Modules complete in this genome]
* Histidine biosynthesis, PRPP => histidine (M00026)
